Organism: Avicennia marina
Source: MapMan bin assignment (PLAZA 5.0)

Genes assigned to this bin (2):
- MSTRG.7827
- MSTRG.670

MapMan bin: External stimuli response > light > UV-A/blue light > PLP-mediated photoperception > photoreceptor (PLP)
Identifier: 26.1.2.4.1
Parent bin: External stimuli response > light > UV-A/blue light > PLP-mediated photoperception
